Organism: Fictibacillus phosphorivorans. Proteins placed by automatic annotation (unreviewed entries).

Sub-pathway: malonyl-CoA from acetyl-CoA
Step 1 of 1: biotin carboxylase (EC 6.3.4.14). Genes: ABE65_013810 (A0A160INL6), AWM68_08410 (A0A163R8Q6)
  N(6)-biotinyl-L-lysyl-[protein] + hydrogencarbonate + ATP = N(6)-carboxybiotinyl-L-lysyl-[protein] + ADP + phosphate + H(+) [RHEA:13501]
Step 1 of 1: acetyl-CoA carboxytransferase (EC 2.1.3.15). Genes: accD (ABE65_015525, A0A160IP30), accA (ABE65_015520, A0A160IPZ6), accD (AWM68_10465, A0A163Q4S7), accA (AWM68_10460, A0A165N4F6)
  N(6)-carboxybiotinyl-L-lysyl-[protein] + acetyl-CoA = N(6)-biotinyl-L-lysyl-[protein] + malonyl-CoA [RHEA:54728]

Pathway: malonyl-CoA biosynthesis (lipid metabolism) in Fictibacillus phosphorivorans.
